Glyoxylate cycle in Senna tora

Class: Carbohydrate metabolism. Proteins placed by automatic annotation (unreviewed entries).

Sub-pathway: (S)-malate from isocitrate
Step 1 of 2: isocitrate lyase (EC 4.1.3.1). Genes: G2W53_037973 (A0A834SLB0)
  D-threo-isocitrate = glyoxylate + succinate [RHEA:13245]
Step 2 of 2: malate synthase (EC 2.3.3.9). Genes: G2W53_008812 (A0A834WXV1)
  glyoxylate + acetyl-CoA + H2O = (S)-malate + CoA + H(+) [RHEA:18181]
